EMBL GEMs Stenotrophomonas acidaminiphila ZAC14D2 NAIMI4 2: Transport, Outer Membrane Porin
Organism: Stenotrophomonas acidaminiphila ZAC14D2 NAIMI4 2
54 reactions and 3 genes.
The model file names no subsystems; reactions are grouped by the subsystem or pathway that their identifiers have in BiGG, VMH, KEGG or MetaCyc, so a group may be only a fragment of its pathway.

- Acetate [extracellular space] <=> Acetate [periplasm]. Acetate transport via diffusion (extracellular to periplasm), encoded by WP_054665954.1.
- Adenine [extracellular space] <=> Adenine [periplasm]. Adenine transport via diffusion (extracellular to periplasm), no gene assigned.
- Arsenite [extracellular space] <=> Arsenite [periplasm]. Arsenite transport via diffusion (extracellular to periplasm), no gene assigned.
- L-Aspartate [extracellular space] <=> L-Aspartate [periplasm]. L-aspartate transport via diffusion (extracellular to periplasm), no gene assigned.
- Butyrate (n-C4:0) [extracellular space] <=> Butyrate (n-C4:0) [periplasm]. Butyrate transport via diffusion (extracellular to periplasm), encoded by WP_054665954.1.
- Calcium [extracellular space] <=> Calcium [periplasm]. Calcium (Ca+2) transport via diffusion (extracellular to periplasm) (EC 3.6.3.8), encoded by WP_054665954.1.
- Cadmium [extracellular space] <=> Cadmium [periplasm]. Cadmium (Cd+2) transport via diffusion (extracellular to periplasm), encoded by WP_054665954.1.
- Chloride [extracellular space] <=> Chloride [periplasm]. Chloride (Cl-1) transport via diffusion (extracellular to periplasm), encoded by WP_054665954.1.
- CO2 [extracellular space] <=> CO2 [periplasm]. CO2 transport via diffusion (extracellular to periplasm), encoded by WP_054665954.1.
- Co2+ [extracellular space] <=> Co2+ [periplasm]. Cobalt (Co+2) transport via diffusion (extracellular to periplasm), encoded by WP_054665954.1.
- Cu2+ [extracellular space] <=> Cu2+ [periplasm]. Copper (Cu+2) transport via diffusion (extracellular to periplasm), encoded by WP_054665954.1.
- Cu+ [extracellular space] <=> Cu+ [periplasm]. Copper (Cu+1) transport via diffusion (extracellular to periplasm), encoded by WP_054665954.1.
- L-Cysteine [extracellular space] <=> L-Cysteine [periplasm]. L-cysteine transport via diffusion (extracellular to periplasm), no gene assigned.
- D-Alanine [extracellular space] <=> D-Alanine [periplasm]. D-Alanine transport via diffusion (extracellular to periplasm), no gene assigned.
- D Arabinose [extracellular space] <=> D Arabinose [periplasm]. D-arabinose transport via diffusion (extracellular to periplasm), encoded by WP_082394108.1.
- D-Lactate [extracellular space] <=> D-Lactate [periplasm]. D-lactate transport via diffusion (extracellular to periplasm), no gene assigned.
- Ethanol [extracellular space] <=> Ethanol [periplasm]. Ethanol transport via diffusion (extracellular to periplasm), encoded by WP_054665954.1.
- Fe2+ [extracellular space] <=> Fe2+ [periplasm]. Iron (II) transport via diffusion (extracellular to periplasm), encoded by WP_054665954.1.
- Fe3+ [extracellular space] <=> Fe3+ [periplasm]. Iron (III) transport via diffusion (extracellular to periplasm), encoded by WP_054665954.1.
- Formate [extracellular space] <=> Formate [periplasm]. Formate transport via diffusion (extracellular to periplasm), encoded by WP_054665954.1.
- Fumarate [extracellular space] <=> Fumarate [periplasm]. Fumarate transport via diffusion (extracellular to periplasm), no gene assigned.
- Sn-Glycero-3-phosphoethanolamine [extracellular space] <=> Sn-Glycero-3-phosphoethanolamine [periplasm]. Glycero-3-phosphoethanolamine transport via diffusion (extracellular to periplasm), no gene assigned.
- D-Galactose [extracellular space] <=> D-Galactose [periplasm]. D-galactose transport via diffusion (extracellular to periplasm), no gene assigned.
- D-Gluconate [extracellular space] <=> D-Gluconate [periplasm]. D-gluconate transport via diffusion (extracellular to periplasm), no gene assigned.
- D-Glucuronate [extracellular space] <=> D-Glucuronate [periplasm]. D-glucuronat transport via diffusion (extracellular to periplasm), encoded by WP_054665954.1.
- Glycerol [extracellular space] <=> Glycerol [periplasm]. Glycerol transport via diffusion (extracellular to periplasm), encoded by WP_054665954.1.
- H2O [extracellular space] <=> H2O [periplasm]. H2O transport via diffusion (extracellular to periplasm), encoded by WP_054665954.1 or WP_082394235.1 (can also be spontaneous).
- H2 [extracellular space] <=> H2 [periplasm]. Hydrogen transport via diffusion (extracellular to periplasm), encoded by WP_054665954.1.
- L-Homoserine [extracellular space] <=> L-Homoserine [periplasm]. L-homoserine transport via diffusion (extracellular to periplasm), no gene assigned.
- H+ [extracellular space] <=> H+ [periplasm]. Proton transport via diffusion (extracellular to periplasm), encoded by WP_054665954.1.
- Hypoxanthine [extracellular space] <=> Hypoxanthine [periplasm]. Hypoxanthine transport via diffusion (extracellular to periplasm), encoded by WP_054665954.1.
- L-Isoleucine [extracellular space] <=> L-Isoleucine [periplasm]. L-isoleucine transport via diffusion (extracellular to periplasm), encoded by WP_054665954.1.
- Potassium [extracellular space] <=> Potassium [periplasm]. Potassium transport via diffusion (extracellular to periplasm), encoded by WP_054665954.1.
- L-Leucine [extracellular space] <=> L-Leucine [periplasm]. L-leucine transport via diffusion (extracellular to periplasm), encoded by WP_054665954.1.
- L-Lactate [extracellular space] <=> L-Lactate [periplasm]. L-lactate transport via diffusion (extracellular to periplasm), no gene assigned.
- L-Lysine [extracellular space] <=> L-Lysine [periplasm]. L-lysine transport via diffusion (extracellular to periplasm), encoded by WP_054665954.1.
- Methanol [extracellular space] <=> Methanol [periplasm]. Methanol transport via diffusion (extracellular to periplasm), encoded by WP_054665954.1.
- Magnesium [extracellular space] <=> Magnesium [periplasm]. Magnesium (Mg+2) transport via diffusion (extracellular to periplasm), encoded by WP_054665954.1.
- Mn2+ [extracellular space] <=> Mn2+ [periplasm]. Manganese (Mn+2) transport via diffusion (extracellular to periplasm), encoded by WP_054665954.1.
- Molybdate [extracellular space] <=> Molybdate [periplasm]. Molybdate transport via diffusion (extracellular to periplasm), encoded by WP_054665954.1.
- Sodium [extracellular space] <=> Sodium [periplasm]. Sodium transport via diffusion (extracellular to periplasm), encoded by WP_054665954.1.
- Ammonium [extracellular space] <=> Ammonium [periplasm]. Ammonia transport via diffusion (extracellular to periplasm), encoded by WP_054665954.1 (can also be spontaneous).
- Nickel [extracellular space] <=> Nickel [periplasm]. Nickel transport via diffusion (extracellular to periplasm), encoded by WP_054665954.1.
- Nitrite [extracellular space] <=> Nitrite [periplasm]. Nitrite transport via diffusion (extracellular to periplasm), encoded by WP_054665954.1.
- Nitrate [extracellular space] <=> Nitrate [periplasm]. Nitrate transport via diffusion (extracellular to periplasm), encoded by WP_054665954.1.
- Phosphate [extracellular space] <=> Phosphate [periplasm]. Phosphate transport via diffusion (extracellular to periplasm), encoded by WP_054665954.1.
- Propionate (n-C3:0) [extracellular space] <=> Propionate (n-C3:0) [periplasm]. Propionate transport via diffusion, encoded by WP_054665954.1.
- Pyruvate [extracellular space] <=> Pyruvate [periplasm]. Pyruvate transport via diffusion (extracellular to periplasm), encoded by WP_054665954.1.
- L-Serine [extracellular space] <=> L-Serine [periplasm]. L-serine transport via diffusion (extracellular to periplasm), no gene assigned.
- Sulfite [extracellular space] <=> Sulfite [periplasm]. Sulfite transport via diffusion (extracellular to periplasm), encoded by WP_054665954.1.
- Sulfate [extracellular space] <=> Sulfate [periplasm]. Sulfate transport via diffusion (extracellular to periplasm), encoded by WP_054665954.1.
- D-tartrate [extracellular space] <=> D-tartrate [periplasm]. D-tartrate transport via diffusion (extracellular to periplasm), no gene assigned.
- Thiosulfate [extracellular space] <=> Thiosulfate [periplasm]. Thiosulfate transport via diffusion (extracellular to periplasm), encoded by WP_054665954.1.
- Zinc [extracellular space] <=> Zinc [periplasm]. Zinc (Zn+2) transport via diffusion (extracellular to periplasm), encoded by WP_054665954.1.

Genes: WP_054665954.1, WP_082394108.1, WP_082394235.1